# Protein modification > phosphorylation > AGC protein kinase superfamily > protein kinase (AGC-VII/NDR)

Organism: Durio zibethinus
Source: MapMan bin assignment (PLAZA 5.0)

Genes assigned to this bin (13):
Duzib052G0114 Duzib133G1059 Duzib138G1811 Duzib150G1174 Duzib151G0974 Duzib160G0413 Duzib168G1774 Duzib168G1891 Duzib187G0461 Duzib187G1112 Duzib192G0412 Duzib212G0804 Duzib235G0031

Identifier: 18.4.6.4
Parent bin: Protein modification > phosphorylation > AGC protein kinase superfamily
